L-isoleucine biosynthesis in Carpinus fangiana

Class: Amino-acid biosynthesis. Proteins placed by automatic annotation (unreviewed entries).

Sub-pathway: 2-oxobutanoate from L-threonine
Step 1 of 1: threonine ammonia-lyase (EC 4.3.1.19). Genes: FH972_016497 (A0A5N6RGB5), FH972_010105 (A0A660KP78)
  L-threonine = 2-oxobutanoate + NH4(+) [RHEA:22108]

Sub-pathway: L-isoleucine from 2-oxobutanoate
Step 1 of 4: acetolactate synthase (EC 2.2.1.6). Genes: FH972_021667 (A0A5N6KPZ3), FH972_018790 (A0A5N6RRG8)
  2 pyruvate + H(+) = (2S)-2-acetolactate + CO2 [RHEA:25249]
Step 2 of 4: ketol-acid reductoisomerase (NADP(+)) (EC 1.1.1.86); ketol-acid reductoisomerase [NAD(P)(+)] (EC 1.1.1.383). Genes: FH972_025382 (A0A5N6L3F8), FH972_000602 (A0A5N6Q9A9)
  (2R)-2,3-dihydroxy-3-methylbutanoate + NADP(+) = (2S)-2-acetolactate + NADPH + H(+) [RHEA:22068]
  (2R,3R)-2,3-dihydroxy-3-methylpentanoate + NADP(+) = (S)-2-ethyl-2-hydroxy-3-oxobutanoate + NADPH + H(+) [RHEA:13493]
Step 3 of 4: dihydroxy-acid dehydratase (EC 4.2.1.9). Genes: FH972_023857 (A0A5N6KWE9), FH972_024412 (A0A5N6KXY9), FH972_014896 (A0A5N6RB44)
  (2R)-2,3-dihydroxy-3-methylbutanoate = 3-methyl-2-oxobutanoate + H2O [RHEA:24809]
  (2R,3R)-2,3-dihydroxy-3-methylpentanoate = (S)-3-methyl-2-oxopentanoate + H2O [RHEA:27694]

Not placed at a step:
Other members. Genes: FH972_022470 (A0A5N6KUL6), FH972_026009 (A0A5N6L5B0), FH972_006228 (A0A5N6QRM6), FH972_008493 (A0A5N6QYU6)
